# Caprolactam degradation - Pseudomonas defluvii
KEGG pathway pdeu00930
Organism: Pseudomonas defluvii (Prokaryotes > Bacteria > other Gammaproteobacteria > Pseudomonas)
Derived from the reference map by orthology, which does not show that the pathway is active here.
Only part of this genome's gene assignments is listed here.
Class: Metabolism > Xenobiotics biodegradation and metabolism

Reactions
- 5-Carboxy-2-pentenoyl-CoA => (3S)-3-Hydroxyadipyl-CoA. 5-Carboxy-2-pentenoyl-CoA + H2O <=> (3S)-3-Hydroxyadipyl-CoA (R06942, EC 4.2.1.17). Catalysed by enoyl-CoA hydratase: QEP73_16735; 3-hydroxyacyl-CoA dehydrogenase / enoyl-CoA hydratase / 3-hydroxybutyryl-CoA epimerase / enoyl-CoA isomerase: fadB (QEP73_21185).
- (3S)-3-Hydroxyadipyl-CoA => 3-Oxoadipyl-CoA. (3S)-3-Hydroxyadipyl-CoA + NAD+ <=> 3-Oxoadipyl-CoA + NADH + H+ (R06941, EC 1.1.1.35). Catalysed by 3-hydroxyacyl-CoA dehydrogenase / enoyl-CoA hydratase / 3-hydroxybutyryl-CoA epimerase / enoyl-CoA isomerase: fadB.
